Organism: Physcomitrium patens
Source: MapMan bin assignment (PLAZA 5.0)

Uridylate kinase (7):
LOC112274569, LOC112281119, LOC112286314, LOC112288512, LOC112290148, LOC112292557, LOC112296111

Plastidial UMP kinase (2):
- LOC112272960 (uncharacterized LOC112272960)
- LOC112275490 (uncharacterized LOC112275490)

MapMan bin: Nucleotide metabolism > pyrimidines > phosphotransfers
Identifier: 6.2.3
Parent bin: Nucleotide metabolism > pyrimidines
Child terms with annotated genes: Nucleotide metabolism > pyrimidines > phosphotransfers > uridylate kinase (7); Nucleotide metabolism > pyrimidines > phosphotransfers > plastidial UMP kinase (PUMPKIN) (2)
